cinnamoyl-CoA biosynthesis

Organism: Tarenaya hassleriana
Source: SpiderflowerCyc enzyme list, placed on PMN pathways by enzyme name (computationally predicted pathway/genome database)

Identifier: PWY-6457
Synonyms: (E)-cinnamoyl-CoA biosynthesis; trans-cinnamoyl-coenzyme A biosynthesis; cinnamoyl-CoA biosynthesis
Pathway class: Aromatic Compound Biosynthesis; Cinnamate Biosynthesis
Linked pathways: salicylate -> volatile benzenoid biosynthesis I (ester formation); benzoyl-CoA -> volatile benzenoid biosynthesis I (ester formation)
Evidence in the reference record: experimental
References: PMID 12502351, 12082112, 12511484, 19896942

Summary (from the reference record of this pathway):
General Background (E)-cinnamoyl-CoA and the closely related compound, 4-coumaroyl-CoA are important precursors to a number of compound classes, including phenylpropanoids, flavonoids, and volatile benzenoids in plants and polyketides in plants and bacteria [PMID 12502351, 19258320]. Members of these classes can play many roles, for instance as defense, signaling, pigment, and aroma compounds. About This Pathway Both (E)-cinnamoyl-CoA and 4-coumaroyl-CoA are derived from trans-cinnamate produced from L-phenylalanine by the activity of a phenylalanine ammonia lysase (PAL). Their only structural difference is the presence of a hydroxyl group in the 4-position on the benzene ring. If the hydroxyl group is added directly to trans-cinnamate, then 4-coumaroyl-CoA can be made without a (E)-cinnamoyl-CoA intermediate (see phenylpropanoid biosynthesis, initial reactions and phenylpropanoid biosynthesis). However, as shown in this pathway, trans-cinnamate can be also be a direct substrate for a CoA ligase. In some cases, the (E)-cinnamoyl-CoA generated by this enzyme may be used directly in secondary metabolic pathways (e.g. benzoate biosynthesis I (CoA-dependent, β-oxidative), pinobanksin biosynthesis), however, it may also be used to produce 4-coumaroyl-CoA through a late hydroxylation (e.g. curcuminoid biosynthesis). Although PAL has been well-characterized in plants since its initial discovery in 1961 [PMID 14458851], it wasn't until much later than an enzyme believed to be responsible for catalyzing the second step in this pathway was first identified in bacteria [PMID 12502351]. In plants, the first step in this pathway is often rate limiting, for example, in the production of flavonoids. Therefore, expression levels and activity levels of PAL are often highly regulated and changes are induced by different stresses (rev. in [PMID 17612622], ex. in [PMID 16456646]).

Steps:
1. L-phenylalanine => trans-cinnamate + ammonium (EC 4.3.1.25, 4.3.1.24; PHENYLALANINE-AMMONIA-LYASE-RXN)
   enzyme: phenylalanine ammonia-lyase, encoded by LOC104816418, LOC104823458, LOC104805263, LOC104806492
2. trans-cinnamate + coenzyme A + ATP => (E)-cinnamoyl-CoA + AMP + diphosphate (EC 6.2.1; RXN-2001)
   no enzyme is linked to this step in the database

Genes (4): LOC104816418, LOC104823458, LOC104805263, LOC104806492
